Coenzyme metabolism > iron-sulfur cluster assembly machinery
Utricularia gibba, MapMan bin assignment (PLAZA 5.0)

Identifier: 7.11
Parent bin: Coenzyme metabolism
Child terms with annotated genes: Coenzyme metabolism > iron-sulfur cluster assembly machinery > plastidial SUF system (15); Coenzyme metabolism > iron-sulfur cluster assembly machinery > mitochondrial ISC system (14); Coenzyme metabolism > iron-sulfur cluster assembly machinery > cytosolic CIA system (6); Coenzyme metabolism > iron-sulfur cluster assembly machinery > plastid-to-cytosol iron-sulfur cluster transfer (1)

Coenzyme metabolism > iron-sulfur cluster assembly machinery > plastidial SUF system (15):
- unitig_0.g263
- unitig_0.g37
- unitig_21.g20271
- unitig_22.g5529
- unitig_52.g17240
- unitig_62.g23130
- unitig_62.g23822
- unitig_62.g23905
- unitig_699.g19850
- unitig_747.g21265
- unitig_749.g13431
- unitig_749.g14128
- unitig_8.g3068
- unitig_899.g14611
- unitig_899.g15426

Coenzyme metabolism > iron-sulfur cluster assembly machinery > mitochondrial ISC system (14):
- unitig_0.g1020
- unitig_0.g148
- unitig_0.g763
- unitig_0.g799
- unitig_26.g8801
- unitig_37.g12784
- unitig_37.g12800
- unitig_578.g15805
- unitig_61.g26047
- unitig_62.g23946
- unitig_749.g13948
- unitig_749.g14350
- unitig_750.g28469
- unitig_8.g3903

Coenzyme metabolism > iron-sulfur cluster assembly machinery > cytosolic CIA system (6):
- unitig_578.g15946
- unitig_899.g14735
- unitig_899.g15455
- unitig_749.g13618
- unitig_88.g27601
- unitig_746.g26778

Coenzyme metabolism > iron-sulfur cluster assembly machinery > plastid-to-cytosol iron-sulfur cluster transfer (1):
unitig_52.g17755
